L-phenylalanine biosynthesis in Xanthomonas theicola

Class: Amino-acid biosynthesis. Proteins placed by automatic annotation (unreviewed entries).

Sub-pathway: phenylpyruvate from prephenate
Step 1 of 1: prephenate dehydratase (EC 4.2.1.51); chorismate mutase (EC 5.4.99.5). Genes: pheA (XthCFBP4691_02785, A0A2S6ZKW0)
  prephenate + H(+) = 3-phenylpyruvate + CO2 + H2O [RHEA:21648]
  chorismate = prephenate [RHEA:13897]
